Target: ANKRD27
Organism: Homo sapiens
Evidence: text mining, prediction, high-throughput screens or automatic expansion of pathway diagrams; not curated as such by hand
Identifier: Q96NW4
Protein name: Ankyrin repeat domain-containing protein 27

Text-mined or predicted regulation:
1. Transcription factors without a cited paper, each regulates transcription of ANKRD27: CEBPA, ESR1, ETS1, FOXA1, GATA3, HNF4A, MITF, TFAP2C [PAZAR, DoRothEA confidence D]; CTCF [ARACNe-GTEx, PAZAR, DoRothEA confidence D]; E2F1 [RegNetwork, TRED, DoRothEA confidence D]; HINFP, IRF3, MBD2, USF2 [ReMap, DoRothEA confidence D]; PBX3 [ENCODE-proximal]